A KEGG organism pathway
Organism: Lentibacillus sp. CBA3610 (Prokaryotes > Bacteria > Bacilli > Lentibacillus)
The steps and any description are KEGG's general ones. This genome's genes are matched to them by orthology.
Only part of this genome's gene assignments is listed here.

## Reaction sequence 1 (genes listed for only part of it)
1) Pyruvate => (S)-2-Acetolactate. (S)-2-Acetolactate + CO2 <=> 2 Pyruvate (R00226, EC 2.2.1.6). Catalysed by acetolactate synthase I/II/III large subunit: Len3610_20005; acetolactate synthase I/III small subunit: ilvN (Len3610_11175).
2) (S)-2-Acetolactate <=> 3-Hydroxy-3-methyl-2-oxobutanoic acid (R05071, EC 1.1.1.86). Catalysed by ketol-acid reductoisomerase: ilvC (Len3610_11170).
3) 3-Hydroxy-3-methyl-2-oxobutanoic acid <=> (R)-2,3-Dihydroxy-3-methylbutanoate. (R)-2,3-Dihydroxy-3-methylbutanoate + NADP+ <=> 3-Hydroxy-3-methyl-2-oxobutanoic acid + NADPH + H+ (R04440, EC 1.1.1.86). Catalysed by ketol-acid reductoisomerase: ilvC.
* Alternative to steps 2-3: (S)-2-Acetolactate => (R)-2,3-Dihydroxy-3-methylbutanoate. (R)-2,3-Dihydroxy-3-methylbutanoate + NADP+ <=> (S)-2-Acetolactate + NADPH + H+ (R04439, EC 1.1.1.86). Catalysed by ketol-acid reductoisomerase: ilvC.
4) (R)-2,3-Dihydroxy-3-methylbutanoate => 3-Methyl-2-oxobutanoic acid. (R)-2,3-Dihydroxy-3-methylbutanoate <=> 3-Methyl-2-oxobutanoic acid + H2O (R04441, EC 4.2.1.9). Catalysed by dihydroxy-acid dehydratase: ilvD (Len3610_11185).
5) 3-Methyl-2-oxobutanoic acid => L-Valine. Reaction R01214.
6) New starting compound: 2-Oxobutanoate => (S)-2-Aceto-2-hydroxybutanoate. Pyruvate + 2-Oxobutanoate <=> (S)-2-Aceto-2-hydroxybutanoate + CO2 (R08648, EC 2.2.1.6). Catalysed by acetolactate synthase I/II/III large subunit: Len3610_20005; acetolactate synthase I/III small subunit: ilvN.
7) (S)-2-Aceto-2-hydroxybutanoate <=> (R)-3-Hydroxy-3-methyl-2-oxopentanoate (R05069, EC 1.1.1.86). Catalysed by ketol-acid reductoisomerase: ilvC.
8) (R)-3-Hydroxy-3-methyl-2-oxopentanoate <=> (R)-2,3-Dihydroxy-3-methylpentanoate. (R)-2,3-Dihydroxy-3-methylpentanoate + NADP+ <=> (R)-3-Hydroxy-3-methyl-2-oxopentanoate + NADPH + H+ (R05068, EC 1.1.1.86). Catalysed by ketol-acid reductoisomerase: ilvC.
9) (R)-2,3-Dihydroxy-3-methylpentanoate => (S)-3-Methyl-2-oxopentanoic acid. (R)-2,3-Dihydroxy-3-methylpentanoate <=> (S)-3-Methyl-2-oxopentanoic acid + H2O (R05070, EC 4.2.1.9). Catalysed by dihydroxy-acid dehydratase: ilvD.
10) (S)-3-Methyl-2-oxopentanoic acid => L-Isoleucine. Reaction R02199.

## Reaction sequence 2
1) 3-Methyl-2-oxobutanoic acid + Acetyl-CoA => alpha-Isopropylmalate. alpha-Isopropylmalate + CoA <=> Acetyl-CoA + 3-Methyl-2-oxobutanoic acid + H2O (R01213, EC 2.3.3.13). Catalysed by 2-isopropylmalate synthase: Len3610_11165.
2) alpha-Isopropylmalate <=> (2R,3S)-3-Isopropylmalate. alpha-Isopropylmalate <=> 2-Isopropylmaleate + H2O (R03968, EC 4.2.1.33). Catalysed by 3-isopropylmalate/(R)-2-methylmalate dehydratase large subunit: leuC (Len3610_11155); 3-isopropylmalate/(R)-2-methylmalate dehydratase small subunit: leuD (Len3610_11150). Then: (2R,3S)-3-Isopropylmalate <=> 2-Isopropylmaleate + H2O (R04001, EC 4.2.1.33). Catalysed by 3-isopropylmalate/(R)-2-methylmalate dehydratase large subunit: leuC; 3-isopropylmalate/(R)-2-methylmalate dehydratase small subunit: leuD.
3) (2R,3S)-3-Isopropylmalate => 4-Methyl-2-oxopentanoate. (2R,3S)-3-Isopropylmalate + NAD+ <=> (2S)-2-Isopropyl-3-oxosuccinate + NADH + H+ (R04426, EC 1.1.1.85). Catalysed by 3-isopropylmalate dehydrogenase: leuB (Len3610_11160). Then: 4-Methyl-2-oxopentanoate + CO2 <=> (2S)-2-Isopropyl-3-oxosuccinate (R01652). Non-enzymatic.

## Reaction sequence 3 (genes listed for only part of it)
1) Pyruvate => (R)-2-Methylmalate. Reaction R07399.
2) (R)-2-Methylmalate => 2-Methylmaleate. (R)-2-Methylmalate <=> 2-Methylmaleate + H2O (R03896, EC 4.2.1.35). Catalysed by 3-isopropylmalate/(R)-2-methylmalate dehydratase large subunit: leuC; 3-isopropylmalate/(R)-2-methylmalate dehydratase small subunit: leuD.
3) 2-Methylmaleate => D-erythro-3-Methylmalate. 2-Methylmaleate + H2O <=> D-erythro-3-Methylmalate (R03898, EC 4.2.1.35). Catalysed by 3-isopropylmalate/(R)-2-methylmalate dehydratase large subunit: leuC; 3-isopropylmalate/(R)-2-methylmalate dehydratase small subunit: leuD.
4) D-erythro-3-Methylmalate => 2-Oxobutanoate. 2-Oxobutanoate + CO2 + NADH + H+ <=> D-erythro-3-Methylmalate + NAD+ (R00994, EC 1.1.1.85). Catalysed by 3-isopropylmalate dehydrogenase: leuB.

## Further reactions
* 3-Methyl-2-oxobutanoic acid => L-Valine. L-Valine + H2O + NAD+ <=> 3-Methyl-2-oxobutanoic acid + Ammonia + NADH + H+ (R01434, EC 1.4.1.9). Catalysed by leucine dehydrogenase: Len3610_06390.
* (S)-3-Methyl-2-oxopentanoic acid => L-Isoleucine. L-Isoleucine + NAD+ + H2O <=> (S)-3-Methyl-2-oxopentanoic acid + Ammonia + NADH + H+ (R02196, EC 1.4.1.9). Catalysed by leucine dehydrogenase: Len3610_06390.
* L-Leucine <=> 4-Methyl-2-oxopentanoate. L-Leucine + H2O + NAD+ <=> 4-Methyl-2-oxopentanoate + Ammonia + NADH + H+ (R01088, EC 1.4.1.9). Catalysed by leucine dehydrogenase: Len3610_06390.

Name of this pathway: Valine, leucine and isoleucine biosynthesis - Lentibacillus sp. CBA3610
KEGG pathway lex00290
Class: Metabolism > Amino acid metabolism

## Modules complete in this genome
* Valine/isoleucine biosynthesis, pyruvate => valine / 2-oxobutanoate => isoleucine (M00019)
* Isoleucine biosynthesis, threonine => 2-oxobutanoate => isoleucine (M00570)
* Leucine biosynthesis, 2-oxoisovalerate => 2-oxoisocaproate (M00432)
